S-adenosyl-L-methionine biosynthesis in Stackebrandtia albiflava

Class: Amino-acid biosynthesis. Proteins placed by automatic annotation (unreviewed entries).

Sub-pathway: S-adenosyl-L-methionine from L-methionine
Step 1 of 1: methionine adenosyltransferase (EC 2.5.1.6). Genes: metK (LX16_1473, A0A562VD11)
  L-methionine + ATP + H2O = S-adenosyl-L-methionine + phosphate + diphosphate [RHEA:21080]
